Organism: Pseudofrankia asymbiotica. Proteins placed by automatic annotation (unreviewed entries).

Sub-pathway: L-valine from pyruvate
Step 1 of 4: acetolactate synthase (EC 2.2.1.6). Genes: BL253_09915 (A0A1V2IDU4), BL253_09920 (A0A1V2IFG4)
  2 pyruvate + H(+) = (2S)-2-acetolactate + CO2 [RHEA:25249]
Step 2 of 4: ketol-acid reductoisomerase (NADP(+)) (EC 1.1.1.86); ketol-acid reductoisomerase [NAD(P)(+)] (EC 1.1.1.383). Genes: ilvC (BL253_09910, A0A1V2IE88)
  (2R)-2,3-dihydroxy-3-methylbutanoate + NADP(+) = (2S)-2-acetolactate + NADPH + H(+) [RHEA:22068]
  (2R,3R)-2,3-dihydroxy-3-methylpentanoate + NADP(+) = (S)-2-ethyl-2-hydroxy-3-oxobutanoate + NADPH + H(+) [RHEA:13493]
Step 3 of 4: dihydroxy-acid dehydratase (EC 4.2.1.9). Genes: ilvD (BL253_23725, A0A1V2I826)
  (2R,3R)-2,3-dihydroxy-3-methylpentanoate = (S)-3-methyl-2-oxopentanoate + H2O [RHEA:27694]
  (2R)-2,3-dihydroxy-3-methylbutanoate = 3-methyl-2-oxobutanoate + H2O [RHEA:24809]
Step 4 of 4: branched-chain-amino-acid transaminase (EC 2.6.1.42). Genes: ilvE (BL253_09935, A0A1V2IDC9)
  L-valine + 2-oxoglutarate = 3-methyl-2-oxobutanoate + L-glutamate [RHEA:24813]
  L-leucine + 2-oxoglutarate = 4-methyl-2-oxopentanoate + L-glutamate [RHEA:18321]
  L-isoleucine + 2-oxoglutarate = (S)-3-methyl-2-oxopentanoate + L-glutamate [RHEA:24801]

Pathway: L-valine biosynthesis (amino-acid biosynthesis) in Pseudofrankia asymbiotica.
